TRNA-queuosine biosynthesis in Corynebacterium tuscaniense

Class: tRNA modification. Proteins placed by automatic annotation (unreviewed entries).

Member: tRNA-guanosine(34) preQ1 transglycosylase (EC 2.4.2.29). Genes: tgt (CJ203_04750, A0A2N6T5L0)
  7-aminomethyl-7-carbaguanine + guanosine(34) in tRNA = 7-aminomethyl-7-carbaguanosine(34) in tRNA + guanine [RHEA:24104]
